Organism: Physcomitrella patens

Inferred computationally, by protein orthology, from the curated rice pathway; names of forms and residue numbers follow that pathway's proteins.

Steps (the source gives no order):

(1) Expression of XXT1
Outputs: Homologues of XXT1
Location: cell wall
Where:
  Homologues of XXT1 = any of LOC112274526, LOC112274881, LOC112275784, LOC112272654, Pp3c21_18150, LOC112296079, LOC112280972, LOC112275198, LOC112286110, LOC112295287, LOC112295029, LOC112280703, LOC112289435

(2) Expression of FH1
Outputs: LOC112295502
Location: plasma membrane

(3) Expression of AUX1
Outputs: Homologues of AUX1
Location: plasma membrane
Where:
  Homologues of AUX1 = any of LOC112286267, Pp3c9_3590, LOC112292295, LOC112283739

(4) Expression of ABIL2
Outputs: Homologues of PP2C-like
Location: cytosol
Where:
  Homologues of PP2C-like = any of LOC112288133, LOC112284218

(5) Expression of SAPK10
Outputs: Homologues of SnRK2-like
Location: cytosol
Where:
  Homologues of SnRK2-like = any of LOC112284037, LOC112283749, LOC112282596, LOC112282413

Participating genes (24): LOC112272654, LOC112274526, LOC112274881, LOC112275198, LOC112275784, LOC112280703, LOC112280972, LOC112282413, LOC112282596, LOC112283739, LOC112283749, LOC112284037, LOC112284218, LOC112286110, LOC112286267, LOC112288133, LOC112289435, LOC112292295, LOC112295029, LOC112295287, LOC112295502, LOC112296079, Pp3c21_18150, Pp3c9_3590

Pathway: Development of root hair
Plant Reactome R-PPA-9639861; GO: root hair cell development (GO:0080147)

Part of: Root structure development